# Acarbose and validamycin biosynthesis - Streptomyces rapamycinicus
KEGG pathway src00525
Organism: Streptomyces rapamycinicus (Prokaryotes > Bacteria > Actinomycetota > Streptomyces)
Genes are placed on KEGG's reference pathway by orthology. The organism may not use every step.
Class: Metabolism > Biosynthesis of other secondary metabolites

[Reactions]
  D-Glucose 1-phosphate => dTDP-glucose. dTTP + D-Glucose 1-phosphate <=> Diphosphate + dTDP-glucose (R02328, EC 2.7.7.24). Catalysed by glucose-1-phosphate thymidylyltransferase: M271_00395, M271_06510.
  dTDP-glucose => dTDP-4-oxo-6-deoxy-D-glucose. dTDP-glucose <=> dTDP-4-oxo-6-deoxy-D-glucose + H2O (R06513, EC 4.2.1.46). Catalysed by dTDP-glucose 4,6-dehydratase: M271_00390, M271_06505.
